S-adenosyl-L-methionine biosynthesis in Edaphosphingomonas laterariae

Class: Amino-acid biosynthesis. Proteins placed by automatic annotation (unreviewed entries).

Sub-pathway: S-adenosyl-L-methionine from L-methionine
Step 1 of 1: methionine adenosyltransferase (EC 2.5.1.6). Genes: metK (SAMN06295912_13813, A0A239JS98)
  L-methionine + ATP + H2O = S-adenosyl-L-methionine + phosphate + diphosphate [RHEA:21080]
